UCH proteinases

Organism: Sus scrofa
Source: Reactome R-SSC-5689603

Inferred computationally, by protein orthology, from the curated human pathway; names of forms and residue numbers follow that pathway's proteins.

PMID: 19243136, 9521656, 16325574, 19188440, 9034192

Parent pathway: Deubiquitination

Steps, following the curated links (steps without a link are placed after those that make their inputs):

Step 1. BAP1 binds Ub-HCFC1
Reaction: K48polyUb,K63polyUb-HCFC1 + BAP1 -> BAP1:K48polyUb,K63polyUb-HCFC1
Takes place in: nucleoplasm
Where:
  K48polyUb,K63polyUb-HCFC1: with ubiquitinylated lysine at 1807
  BAP1:K48polyUb,K63polyUb-HCFC1 = complex of K48polyUb,K63polyUb-HCFC1, BAP1
PMID: 19188440, 19815555, 21484256, 23277170
Followed by: step 2

Step 2. BAP1:Ub-HCFC1 deubiquitinates BAP1:Ub-HCFC1
Reaction: H2O + BAP1:K48polyUb,K63polyUb-HCFC1 -> K48-polyUb, K63-polyUb + BAP1:HCFC1
Takes place in: nucleoplasm
Catalysed by: BAP1:K48polyUb,K63polyUb-HCFC1, cysteine-type deubiquitinase activity (active unit: BAP1) (EC 3.4.19.12)
Where:
  K48-polyUb, K63-polyUb = any of K48polyUb, K63polyUb
  BAP1:HCFC1 = complex of HCFC1, BAP1
PMID: 19815555, 21484256, 23277170

Step 3. ADRM1 binds 26S proteasome
Reaction: ADRM1 + 26S proteasome -> ADRM1:26S proteasome
Takes place in: cytosol
Where:
  26S proteasome = complex of 20S core particle, 19S regulatory particle
  20S core particle = complex of 2 20S CP inner ring, 2 20S CP outer ring
  20S CP inner ring = complex of PSMB3, PSMB1, PSMB2, Ghost homologue of PSMB4, Ghost homologue of PSMB6, A0A286ZS34, PSMB7
  20S CP outer ring = complex of Ghost homologue of PSMA1, Ghost homologue of PSMA4, PSMA6, PSMA3, PSMA7, Ghost homologue of PSMA2, Ghost homologue of PSMA5
  19S regulatory particle = complex of 19S RP base, 19S RP lid
  19S RP base = complex of ADRM1, PSMC4:PSMC5, PSMD1, PSMC2:PSMC1:PSMD2, PSMC3:PSMC6
  PSMC4:PSMC5 = complex of Ghost homologue of PSMC5, PSMC4
  PSMC2:PSMC1:PSMD2 = complex of PSMD2, PSMC2:PSMC1
  PSMC2:PSMC1 = complex of PSMC2, PSMC1
  PSMC3:PSMC6 = complex of PSMC3, PSMC6
  19S RP lid = complex of PSMD8, 19S RP lid particle 2
  19S RP lid particle 2 = complex of 19S RP lid particle 3, 19S RP Lid Module 1
  19S RP lid particle 3 = complex of PSMD6, PSMD3, Ghost homologue of SEM1
  19S RP Lid Module 1 = complex of PSMD11, PSMD7:PSMD12:PSMD13:PSMD14
  PSMD7:PSMD12:PSMD13:PSMD14 = complex of PSMD12, PSMD7, PSMD14, PSMD13
  ADRM1:26S proteasome = complex of ADRM1, 26S proteasome
PMID: 18497817, 18497827, 19489724
Followed by: step 4
Leads on, in another pathway, to: ADRM1:26S proteaseome binds USP14 (in Ub-specific processing proteases)

Step 4. ADRM1:26S proteaseome binds UCHL5
Reaction: ADRM1:26S proteasome + Homologues of UCHL5 -> ADRM1:26S proteasome:UCHL5
Takes place in: cytosol
Where:
  Homologues of UCHL5 = any of UCHL5
  ADRM1:26S proteasome:UCHL5 = complex of ADRM1:26S proteasome, Homologues of UCHL5
PMID: 17139257, 24752541, 16990800, 9034192

Step 5. UCHL3, SENP8 cleave NEDD8
Reaction: H2O + UCHL3,SENP8:NEDD8(1-88) -> NEDD8(77-81) + UCHL3,SENP8:NEDD8
Takes place in: cytosol
Catalysed by: UCHL3,SENP8:NEDD8(1-88), deNEDDylase activity (active unit: UCHL3,SENP8)
Where:
  UCHL3,SENP8:NEDD8(1-88) = complex of NEDD8(1-81), UCHL3,SENP8
  UCHL3,SENP8 = any of UCHL3, SENP8
  UCHL3,SENP8:NEDD8 = complex of UCHL3,SENP8, NEDD8
PMID: 10713173, 18782863, 9790970
Leads on, in another pathway, to: Release of mature NEDD8 (in Neddylation)

Step 6. BAP1 binds BRCA1:BARD1
Reaction: BAP1 + BARD1 -> BAP1:BARD1
Takes place in: nucleoplasm
Where:
  BAP1:BARD1 = complex of BAP1, BARD1
PMID: 19117993, 9528852, 23277170

Step 7. Histone H2A is dubiquitinated by the PR-DUB complex
Reaction: H2O + Ub-histone H2A -> Histone H2A + Ubiquitin
Takes place in: nucleoplasm
Catalysed by: PR-DUB complex, cysteine-type deubiquitinase activity (active unit: BAP1) (EC 3.4.19.12)
Where:
  Ub-histone H2A = any of Ub-HIST3H2A homologue H2AC25, Ub-histone HIST2H2A, Ub-histone HIST1 H2A
  Ub-HIST3H2A homologue H2AC25: with ubiquitinylated lysine at 120
  Ub-histone HIST2H2A = any of Ub-HIST2H2AA3 homologue H2AC18, Ub-HIST2H2AB homologue H2AC21, Ub-HIST2H2AC homologue H2AC20
  Ub-HIST2H2AA3 homologue H2AC18: with ubiquitinylated lysine at 120
  Ub-HIST2H2AB homologue H2AC21: with ubiquitinylated lysine at 120
  Ub-HIST2H2AC homologue H2AC20: with ubiquitinylated lysine at 120
  Ub-histone HIST1 H2A = any of H2AC1 {ubiquitinylated lysine at 120}, H2AC4 (H2AC8) {ubiquitinylated lysine at 120}, H2AC6 {ubiquitinylated lysine at 120}, Ub-HIST1H2AG (H2AC7), Ub-HIST1H2AH homologue H2AC12, Ub-HIST1H2AJ homologue H2AC14
  Ub-HIST1H2AG (H2AC7): with ubiquitinylated lysine at 120
  Ub-HIST1H2AH homologue H2AC12: with ubiquitinylated lysine at 120
  Ub-HIST1H2AJ homologue H2AC14: with ubiquitinylated lysine at 120
  Histone H2A = any of Histone HIST1H2A, Histone HIST2H2A, HIST3H2A homologue H2AC25
  Histone HIST1H2A = any of H2AC1, H2AC4 (H2AC8), H2AC6, HIST1H2AG (H2AC7), HIST1H2AH homologue H2AC12, HIST1H2AJ homologue H2AC14
  Histone HIST2H2A = any of HIST2H2AA3 homologue H2AC18, HIST2H2AB homologue H2AC21, HIST2H2AC homologue H2AC20
  Ubiquitin = any of RPS27A(1-76), UBA52(1-76), UBC(1-76)
  PR-DUB complex = complex of PR-DUB core complex, FOXK1,FOXK2, HCFC1, KDM1B, MBD5,MBD6
  PR-DUB core complex = complex of BAP1, ASXL1,ASXL2
  ASXL1,ASXL2 = any of ASXL1, ASXL2
  FOXK1,FOXK2 = any of FOXK1, FOXK2
  MBD5,MBD6 = any of MBD5, MBD6
PMID: 24634419, 20805357, 20436459, 22878500

Step 8. BAP1 binds BAP1-interacting complex
Reaction: BAP1-interacting complex + BAP1 -> BAP1:BAP1-interacting complex
Takes place in: nucleoplasm
Where:
  BAP1-interacting complex = complex of YY1, BAP1-interacting core complex
  BAP1-interacting core complex = complex of HCFC1, FOXK1,FOXK2, Ghost homologue of OGT, ASXL1,ASXL2
  BAP1:BAP1-interacting complex = complex of BAP1-interacting complex, BAP1
PMID: 19117993, 20805357, 9528852, 19188440, 19815555, 23277170, 19682612

Step 9. UCHL5 binds INO80 complex
Reaction: Homologues of UCHL5 + INO80 complex -> UCHL5:INO80 complex
Takes place in: nucleoplasm
Where:
  INO80 complex = complex of RUVBL1, ACTR8, INO80B, INO80E, INO80D, YY1, ACTR5, ACTB, INO80C, INO80, NFRKB, ACTL6A, TFPT, MCRS1
  UCHL5:INO80 complex = complex of Homologues of UCHL5, INO80 complex
PMID: 19062292, 18922472, 16906146

Step 10. UCHL1, UCHL3 cleave ubiquitin adducts
Reaction: H2O [cytosol] + UCHL1,UCHL3:Ub-Lys [cytosol] -> L-lysine [cytoplasm] + UCHL1,UCHL3:Ub [cytosol]
Catalysed by: UCHL1,UCHL3:Ub-Lys [cytosol], cysteine-type deubiquitinase activity (active unit: UCHL1,UCHL3) (EC 3.4.19.12)
Where:
  UCHL1,UCHL3:Ub-Lys = complex of Ub-Lys, UCHL1,UCHL3
  Ub-Lys = any of N6-glycyl-L-lysine-RPS27A(1-76), N6-glycyl-L-lysine-UBA52(1-76), UBC(1-76) {N6-glycyl-L-lysine at 76}
  N6-glycyl-L-lysine-RPS27A(1-76): with N6-glycyl-L-lysine at 76
  N6-glycyl-L-lysine-UBA52(1-76): with N6-glycyl-L-lysine at 76
  UCHL1,UCHL3 = any of UCHL1, UCHL3
  L-lysine = L-lysinium(1+)
  UCHL1,UCHL3:Ub = complex of ubiquitin, UCHL1,UCHL3
  ubiquitin = any of RPS27A(1-76), UBA52(1-76), UBC(1-76)
PMID: 9521656, 16923396, 25531226, 12408865, 9790970, 2530630, 12210873, 25403879

Participating genes (66): A0A286ZS34, ACTB, ACTL6A, ACTR5, ACTR8, ADRM1, ASXL1, ASXL2, BAP1, BARD1, FOXK1, FOXK2, H2AC1, H2AC12, H2AC14, H2AC18, H2AC20, H2AC21, H2AC25, H2AC6, H2AC7, H2AC8, HCFC1, INO80, INO80B, INO80C, INO80D, INO80E, KDM1B, MBD5, MBD6, MCRS1, NEDD8, NFRKB, PSMA3, PSMA6, PSMA7, PSMB1, PSMB2, PSMB3, PSMB7, PSMC1, PSMC2, PSMC3, PSMC4, PSMC6, PSMD1, PSMD11, PSMD12, PSMD13, PSMD14, PSMD2, PSMD3, PSMD6, PSMD7, PSMD8, RPS27A, RUVBL1, SENP8, TFPT, UBA52, UBC, UCHL1, UCHL3, UCHL5, YY1